23S rRNA modification in Pseudocnuella soli 17J28-1

Genome GCF_004347775.1 (Bacteroidota); 4 of 12 orthologous groups present.

- RlmH, 23S rRNA pseudoU1915 N3-methylase RlmH (COG1576; EC 2.1.1.177): EPD17_RS11640 (WP_132054391.1, 157 aa)
  pseudouridine(1915) in 23S rRNA + S-adenosyl-L-methionine = N(3)-methylpseudouridine(1915) in 23S rRNA + S-adenosyl-L-homocysteine + H(+)
- RlmK, 23S rRNA G2069 N7-methylase RlmK or C1962 C5-methylase RlmI (COG1092; EC 2.1.1.264): EPD17_RS16215 (WP_240040647.1, 316 aa), EPD17_RS18615 (WP_114235396.1, 390 aa)
  guanosine(2069) in 23S rRNA + S-adenosyl-L-methionine = N(2)-methylguanosine(2069) in 23S rRNA + S-adenosyl-L-homocysteine + H(+)
- RlmN, 23S rRNA A2503 and tRNA A37 adenine C2-methylase RlmN (COG0820; EC 2.1.1.192): EPD17_RS19450 (WP_132056111.1, 358 aa)
  (1) adenosine(2503) in 23S rRNA + 2 reduced [2Fe-2S]-[ferredoxin] + 2 S-adenosyl-L-methionine = 2-methyladenosine(2503) in 23S rRNA + 5'-deoxyadenosine + L-methionine + 2 oxidized [2Fe-2S]-[ferredoxin] + S-adenosyl-L-homocysteine. (2) adenosine(37) in tRNA + 2 reduced [2Fe-2S]-[ferredoxin] + 2 S-adenosyl-L-methionine = 2-methyladenosine(37) in tRNA + 5'-deoxyadenosine + L-methionine + 2 oxidized [2Fe-2S]-[ferredoxin] + S-adenosyl-L-homocysteine
- RluA, 23S rRNA- or tRNA-specific pseudouridine synthase RluA (COG0564; EC 5.4.99.28;EC 5.4.99.29): EPD17_RS14040 (WP_132055183.1, 354 aa), EPD17_RS19465 (WP_132056114.1, 236 aa)
  uridine(32) in tRNA = pseudouridine(32) in tRNA; uridine(746) in 23S rRNA = pseudouridine(746) in 23S rRNA
Not found in this genome: RlmE (COG0293), RlmF (COG3129), RlmJ (COG2961), RlmL (COG0116), RlmM (COG2933), RlhA (COG0826), MrnC (COG1939), YhaM (COG3481)
